Organism: Schizopora paradoxa. Proteins placed by automatic annotation (unreviewed entries).

Member: glutathione gamma-glutamate hydrolase (EC 3.4.19.13); gamma-glutamyltransferase (EC 2.3.2.2). Genes: SCHPADRAFT_821370 (A0A0H2S0W7)
  glutathione + H2O = L-cysteinylglycine + L-glutamate [RHEA:28807]
  an S-substituted glutathione + H2O = an S-substituted L-cysteinylglycine + L-glutamate [RHEA:59468]
  an N-terminal (5-L-glutamyl)-[peptide] + an alpha-amino acid = 5-L-glutamyl amino acid + an N-terminal L-alpha-aminoacyl-[peptide] [RHEA:23904]

Pathway: glutathione metabolism (sulfur metabolism) in Schizopora paradoxa.
